Organism: Daucus carota
Source: MapMan bin assignment (PLAZA 5.0)

Genes assigned to this bin (2):
- DCAR_016648
- DCAR_022591

MapMan bin: Vesicle trafficking > endocytic trafficking > ESCRT-mediated sorting > VPS4-VTA1 ESCRT-disassembly complex > regulatory component VTA1
Identifier: 22.4.1.4.2
Parent bin: Vesicle trafficking > endocytic trafficking > ESCRT-mediated sorting > VPS4-VTA1 ESCRT-disassembly complex
